Fatty acid and lipid metabolism

Organism: Cucumis melo
Source: Plant Reactome R-CML-3906998; GO: lipid metabolic process (GO:0006629)

Inferred computationally, by protein orthology, from the curated rice pathway; names of forms and residue numbers follow that pathway's proteins.

Parent pathway: Metabolism and regulation
Child pathways:
- Choline biosynthesis I (followed by: Choline biosynthesis III)
- Choline biosynthesis III
- Acyl-CoA synthetase pathway
- Cholesterol biosynthesis I
- Cholesterol biosynthesis II (via 24,25-dihydrolanosterol)
- Cholesterol biosynthesis III (via desmosterol)
- Glycolipid desaturation
- Lipid-A-precursor biosynthesis
- Cardiolipin biosynthesis
- Phospholipid biosynthesis I
- Sphingolipid metabolism

Members (sub-pathways included) (56): LOC103482601, LOC103483732, LOC103484299, LOC103484546, LOC103484653, LOC103485168, LOC103485785, LOC103486104, LOC103486276, LOC103486770, LOC103487586, LOC103488733, LOC103489111, LOC103489325, LOC103489532, LOC103489613, LOC103490014, LOC103490221, LOC103490965, LOC103491381, LOC103491678, LOC103494647, LOC103495235, LOC103495456, LOC103497129, LOC103498126, LOC103498219, LOC103498855, LOC103499718, LOC103500399, LOC103500501, LOC103501264, LOC103501288, LOC103502109, LOC103502283, LOC103502481, LOC103502871, LOC103503219, LOC103503576, LOC103504584, MELO3C003259.2, MELO3C003440.2, MELO3C005488.2, MELO3C008357.2, MELO3C009663.2, MELO3C010229.2, MELO3C010839.2, MELO3C010918.2, MELO3C011336.2, MELO3C017356.2, MELO3C017887.2, MELO3C019719.2, MELO3C020541.2, MELO3C023415.2, MELO3C026337.2, MELO3C029477.2